A KEGG organism pathway
Organism: Mycobacterium antarcticum (Prokaryotes > Bacteria > Actinomycetota > Mycolicibacterium)
The steps and any description are KEGG's general ones. This genome's genes are matched to them by orthology.
Only part of this genome's gene assignments is listed here.

Reaction sequence 1 (genes listed for only part of it)
Step 1: D-Glyceraldehyde 3-phosphate + Pyruvate <=> 1-Deoxy-D-xylulose 5-phosphate. Pyruvate + D-Glyceraldehyde 3-phosphate <=> 1-Deoxy-D-xylulose 5-phosphate + CO2 (R05636, EC 2.2.1.7). Catalysed by 1-deoxy-D-xylulose-5-phosphate synthase: dxs (TUM20985_34480).
Step 2: 1-Deoxy-D-xylulose 5-phosphate => 2-C-Methyl-D-erythritol 4-phosphate. 2-C-Methyl-D-erythritol 4-phosphate + NADP+ <=> 1-Deoxy-D-xylulose 5-phosphate + NADPH + H+ (R05688, EC 1.1.1.267). Catalysed by 1-deoxy-D-xylulose-5-phosphate reductoisomerase: dxr (TUM20985_36240).
Step 3: 2-C-Methyl-D-erythritol 4-phosphate => 4-(Cytidine 5'-diphospho)-2-C-methyl-D-erythritol. Reaction R05633.
Step 4: 4-(Cytidine 5'-diphospho)-2-C-methyl-D-erythritol => 2-Phospho-4-(cytidine 5'-diphospho)-2-C-methyl-D-erythritol. 4-(Cytidine 5'-diphospho)-2-C-methyl-D-erythritol + ATP <=> 2-Phospho-4-(cytidine 5'-diphospho)-2-C-methyl-D-erythritol + ADP (R05634, EC 2.7.1.148). Catalysed by 4-diphosphocytidyl-2-C-methyl-D-erythritol kinase: ispE (TUM20985_11210).
Step 5: 2-Phospho-4-(cytidine 5'-diphospho)-2-C-methyl-D-erythritol => 2-C-Methyl-D-erythritol 2,4-cyclodiphosphate. Reaction R05637.
Step 6: 2-C-Methyl-D-erythritol 2,4-cyclodiphosphate => 1-Hydroxy-2-methyl-2-butenyl 4-diphosphate. 2-C-Methyl-D-erythritol 2,4-cyclodiphosphate + 2 Reduced ferredoxin <=> 1-Hydroxy-2-methyl-2-butenyl 4-diphosphate + H2O + 2 Oxidized ferredoxin (R08689, EC 1.17.7.1). Catalysed by (E)-4-hydroxy-3-methylbut-2-enyl-diphosphate synthase: ispG (TUM20985_36220). Alternatively: 1-Hydroxy-2-methyl-2-butenyl 4-diphosphate + H2O + Oxidized flavodoxin <=> 2-C-Methyl-D-erythritol 2,4-cyclodiphosphate + Reduced flavodoxin (R10859, EC 1.17.7.3). Catalysed by (E)-4-hydroxy-3-methylbut-2-enyl-diphosphate synthase: ispG.
Step 7: 1-Hydroxy-2-methyl-2-butenyl 4-diphosphate => Isopentenyl diphosphate. 1-Hydroxy-2-methyl-2-butenyl 4-diphosphate + 2 Reduced ferredoxin + 2 H+ <=> Isopentenyl diphosphate + 2 Oxidized ferredoxin + H2O (R05884, EC 1.17.7.4). Catalysed by 4-hydroxy-3-methylbut-2-en-1-yl diphosphate reductase: ispH (TUM20985_12570).
Step 8: Isopentenyl diphosphate <=> Dimethylallyl diphosphate (R01123, EC 5.3.3.2). Catalysed by isopentenyl-diphosphate Delta-isomerase: idi (TUM20985_17730).

Reaction sequence 2
Step 1: Dimethylallyl diphosphate + Isopentenyl diphosphate => Geranyl diphosphate. Dimethylallyl diphosphate + Isopentenyl diphosphate <=> Diphosphate + Geranyl diphosphate (R01658, EC 2.5.1.1). Catalysed by geranylgeranyl diphosphate synthase, type I: TUM20985_22330.
Step 2: Geranyl diphosphate + Isopentenyl diphosphate => trans,trans-Farnesyl diphosphate. Geranyl diphosphate + Isopentenyl diphosphate <=> Diphosphate + trans,trans-Farnesyl diphosphate (R02003, EC 2.5.1.10). Catalysed by geranylgeranyl diphosphate synthase, type I: TUM20985_22330.
Step 3: trans,trans-Farnesyl diphosphate + Isopentenyl diphosphate => Geranylgeranyl diphosphate. trans,trans-Farnesyl diphosphate + Isopentenyl diphosphate <=> Diphosphate + Geranylgeranyl diphosphate (R02061, EC 2.5.1.29). Catalysed by geranylgeranyl diphosphate synthase, type I: TUM20985_22330.

Further reactions
  Geranyl diphosphate + Isopentenyl diphosphate => 2-cis,6-trans-Farnesyl diphosphate. Geranyl diphosphate + Isopentenyl diphosphate <=> 2-cis,6-trans-Farnesyl diphosphate + Diphosphate (R08528, EC 2.5.1.68). Catalysed by short-chain Z-isoprenyl diphosphate synthase: uppS_1 (TUM20985_12330).
  2-cis,6-trans-Farnesyl diphosphate => trans,octacis-Decaprenyl diphosphate. 2-cis,6-trans-Farnesyl diphosphate + 7 Isopentenyl diphosphate <=> trans,octacis-Decaprenyl diphosphate + 7 Diphosphate (R09244, EC 2.5.1.86). Catalysed by trans,polycis-decaprenyl diphosphate synthase: uppS_2 (TUM20985_19660).
  1-Hydroxy-2-methyl-2-butenyl 4-diphosphate => Dimethylallyl diphosphate. Dimethylallyl diphosphate + 2 Oxidized ferredoxin + H2O <=> 1-Hydroxy-2-methyl-2-butenyl 4-diphosphate + 2 Reduced ferredoxin + 2 H+ (R08210, EC 1.17.7.4). Catalysed by 4-hydroxy-3-methylbut-2-en-1-yl diphosphate reductase: ispH.

Name of this pathway: Terpenoid backbone biosynthesis - Mycobacterium antarcticum
KEGG pathway myq00900
Class: Metabolism > Metabolism of terpenoids and polyketides

Modules complete in this genome
  C10-C20 isoprenoid biosynthesis, bacteria (M00364)
  C10-C20 isoprenoid biosynthesis, archaea (M00365)
  C5 isoprenoid biosynthesis, non-mevalonate pathway (M00096)
